Organism: Zea mays
Source: PlantRegMap (part 2 of 3)
Method: promoter scan with the factor's binding motif, no further support

Genes with the motif in their promoter, continued:
GRMZM2G050590, GRMZM2G002918, GRMZM2G008651, GRMZM2G354376, GRMZM2G172365, GRMZM2G129431, GRMZM2G406643, GRMZM2G095244, GRMZM2G358956, GRMZM2G086788, GRMZM2G083025, AC204821.3_FG004, GRMZM2G179325, GRMZM2G378826, GRMZM2G042506, GRMZM2G028353, GRMZM5G882986, GRMZM2G473147, GRMZM2G429928, GRMZM2G457381, GRMZM2G015856, GRMZM2G354618, GRMZM2G030144, GRMZM2G407825, GRMZM2G174615,
AC217887.3_FG004, GRMZM2G021470, GRMZM2G353990, AC205532.3_FG001, GRMZM2G017237, GRMZM2G071219, GRMZM2G035098, GRMZM2G700603, GRMZM2G451300, GRMZM2G315734, GRMZM2G089596, GRMZM2G130959, GRMZM2G016649, GRMZM2G071113, GRMZM2G179121, GRMZM2G420732, GRMZM5G810510, lox5, GRMZM2G704032, GRMZM5G896138, GRMZM5G847982, AC196025.3_FG012, GRMZM2G116586, GRMZM2G418776, GRMZM2G130953,
GRMZM2G074956, GRMZM2G378130, GRMZM2G049077, AC209215.4_FG006, GRMZM2G467695, GRMZM2G076962, GRMZM2G003033, AC214437.4_FG001, GRMZM6G608324, GRMZM5G869411, GRMZM2G136100, GRMZM2G073290, GRMZM2G001772, GRMZM2G304915, GRMZM2G164735, AC190589.2_FG002, AC203966.5_FG005, GRMZM5G877500, GRMZM2G025659, GRMZM2G149843, GRMZM2G098088, GRMZM2G111731, GRMZM2G048277, GRMZM5G855776, GRMZM2G016637,
GRMZM2G055657, GRMZM2G165747, GRMZM2G034065, GRMZM2G043212, GRMZM2G099255, GRMZM2G309933, GRMZM2G127665, GRMZM2G049695, GRMZM2G035150, GRMZM2G452807, GRMZM2G169121, GRMZM5G831408, GRMZM2G137029, GRMZM2G032124, GRMZM2G122276, GRMZM2G042612, GRMZM2G001777, GRMZM2G012716, GRMZM2G065970, GRMZM2G018869, GRMZM2G012761, GRMZM5G847362, GRMZM2G056088, GRMZM2G062555, GRMZM2G081915,
GRMZM2G084195, GRMZM2G078116, GRMZM2G086727, GRMZM2G035042, GRMZM2G023347, GRMZM2G161540, GRMZM2G054023, GRMZM2G114642, GRMZM2G023220, GRMZM2G058930, GRMZM2G090176, GRMZM2G045503, GRMZM2G020859, GRMZM2G168920, GRMZM2G365875, GRMZM2G383402, GRMZM2G073567, AC234515.1_FG003, GRMZM5G886540, GRMZM5G839876, GRMZM2G083173, GRMZM2G076951, GRMZM2G171118, GRMZM2G164318, GRMZM2G444100,
GRMZM2G413887, GRMZM2G106578, GRMZM5G813892, GRMZM2G045404, GRMZM2G155348, GRMZM2G356142, GRMZM2G042548, GRMZM2G051042, AC206582.2_FG002, GRMZM2G100639, GRMZM2G166686, MIR399a, GRMZM2G049730, GRMZM2G164665, GRMZM2G106443, GRMZM2G355679, GRMZM2G173596, GRMZM2G454348, GRMZM2G048470, GRMZM2G123143, GRMZM2G014988, GRMZM2G026517, GRMZM2G703242, GRMZM5G894110, AC198490.3_FG003,
GRMZM5G834759, GRMZM2G169240, GRMZM2G157716, GRMZM2G092592, GRMZM2G461648, GRMZM2G061206, GRMZM2G179069, GRMZM2G316030, GRMZM5G834995, GRMZM2G173680, GRMZM2G109120, GRMZM2G085246, GRMZM2G475647, GRMZM2G307715, GRMZM5G861077, GRMZM2G092475, GRMZM2G074438, GRMZM2G431344, GRMZM2G170128, GRMZM2G071573, GRMZM2G022499, GRMZM2G000254, AC191147.3_FG002, AC187283.3_FG005, GRMZM5G892289,
GRMZM2G159431, GRMZM2G047422, GRMZM2G139822, GRMZM2G170388, GRMZM2G108851, GRMZM2G111189, GRMZM2G350626, GRMZM2G178279, GRMZM2G456853, GRMZM2G161285, GRMZM2G116411, GRMZM2G098957, GRMZM2G116053, GRMZM2G454797, GRMZM2G115939, GRMZM2G374827, GRMZM2G006620, GRMZM5G889467, GRMZM2G338853, GRMZM2G075250, GRMZM2G402987, GRMZM2G088543, GRMZM2G506062, GRMZM6G475484, AC205471.4_FG008,
GRMZM2G050825, GRMZM2G159811, GRMZM2G057466, GRMZM2G488101, MIR156f, GRMZM2G067042, GRF1, GRMZM2G122537, GRMZM2G149923, GRMZM2G171426, GRMZM2G014170, GRMZM2G352159, GRMZM2G056867, GRMZM2G117230, GRMZM5G824201, AC202432.3_FG006, GRMZM2G456086, AC189752.3_FG003, GRMZM2G579509, GRMZM2G063566, GRMZM2G122935, GRMZM2G702602, GRMZM5G820188, GRMZM2G027519, GRMZM2G428386,
GRMZM2G412694, GRMZM2G395950, GRMZM2G059517, GRMZM2G037378, GRMZM2G097804, GRMZM2G452353, GRMZM2G037496, GRMZM2G088865, GRMZM2G398364, GRMZM2G472077, GRMZM2G096486, GRMZM5G894416, AC195370.3_FG004, GRMZM2G152127, GRMZM5G857620, GRMZM2G172429, GRMZM2G403667, GRMZM2G063420, GRMZM2G393455, GRMZM2G163998, GRMZM2G351937, GRMZM2G093276, GRMZM2G033526, GRMZM2G025281, GRMZM2G304091,
GRMZM2G092363, GRMZM2G403454, GRMZM2G110295, GRMZM2G060467, GRMZM2G465769, GRMZM2G368350, GRMZM5G843781, GRMZM2G168679, GRMZM2G066449, GRMZM2G136039, AC200234.3_FG001, GRMZM2G338928, GRMZM2G092991, GRMZM2G075153, AC217841.3_FG001, AC196008.1_FG004, GRMZM2G081359, GRMZM5G885938, GRMZM2G125441, GRMZM2G158586, GRMZM2G098079, GRMZM5G878133, GRMZM2G014233, GRMZM2G418037, GRMZM2G006721,
GRMZM2G097770, AC211352.3_FG001, GRMZM2G174784, GRMZM2G451112, GRMZM2G032180, GRMZM2G092916, GRMZM2G142859, GRMZM2G100114, GRMZM2G124701, GRMZM2G338205, GRMZM2G459715, GRMZM2G420697, GRMZM2G151975, GRMZM2G052699, GRMZM2G702991, GRMZM2G700065, GRMZM2G098892, GRMZM5G803949, GRMZM2G452887, GRMZM5G801875, GRMZM2G034508, GRMZM2G054418, AC196202.3_FG007, GRMZM5G895435, GRMZM2G012404,
GRMZM2G111304, GRMZM2G453225, GRMZM2G077079, GRMZM2G149216, AC226373.2_FG009, GRMZM2G020288, GRMZM2G471779, GRMZM2G702984, GRMZM2G420010, GRMZM2G400714, GRMZM2G011236, GRMZM2G163830, GRMZM5G812272, GRMZM2G162356, GRMZM2G441548, AC210050.3_FG006, GRMZM2G300044, GRMZM2G010494, GRMZM2G479249, GRMZM2G329293, GRMZM2G301071, GRMZM2G013324, GRMZM2G025127, GRMZM2G363038, GRMZM2G028758,
GRMZM2G363893, GRMZM2G163576, AC212323.4_FG005, GRMZM2G029833, GRMZM6G879422, GRMZM5G875253, GRMZM2G158328, GRMZM2G035601, GRMZM2G061542, AC212449.4_FG002, GRMZM2G123796, GRMZM2G499154, GRMZM2G070369, AC191073.2_FG003, GRMZM2G026098, GRMZM2G140917, GRMZM2G172586, GRMZM2G153924, GRMZM2G381933, GRMZM2G377615, GRMZM2G378490, GRMZM2G150729, GRMZM2G146614, GRMZM2G168629, GRMZM2G135862,
GRMZM2G465383, GRMZM2G331474, GRMZM2G014945, GRMZM2G174430, AC197699.3_FG010, GRMZM2G089484, GRMZM2G385931, GRMZM2G310031, GRMZM2G062752, GRMZM2G177575, GRMZM2G007246, GRMZM5G810231, GRMZM5G865163, GRMZM2G132489, GRMZM2G088819, GRMZM2G053921, GRMZM2G378547, GRMZM2G003663, GRMZM2G007835, GRMZM2G703903, GRMZM2G412229, GRMZM2G443762, GRMZM2G098890, GRMZM2G364612, GRMZM2G153275,
GRMZM2G046238, AC194219.3_FG002, GRMZM2G702825, GRMZM2G001814, AC197477.3_FG002, GRMZM2G134976, GRMZM2G094396, GRMZM2G099166, GRMZM2G077401, GRMZM5G837018, GRMZM2G030877, GRMZM2G117746, GRMZM2G018619, GRMZM2G161610, GRMZM2G045704, GRMZM2G068672, GRMZM2G107463, GRMZM2G044733, MIR162, GRMZM2G152963, GRMZM2G108118, GRMZM2G173425, GRMZM2G399677, GRMZM2G119311, GRMZM2G333875,
GRMZM2G069886, GRMZM2G030259, GRMZM2G057006, GRMZM2G138967, GRMZM2G076905, AC196025.3_FG011, GRMZM2G081090, GRMZM2G072916, GRMZM2G170558, GRMZM2G384731, GRMZM2G382029, AC212068.4_FG005, GRMZM5G843434, GRMZM2G171349, AC234185.1_FG004, GRMZM2G389510, GRMZM2G006206, GRMZM2G152056, GRMZM2G084729, GRMZM2G127329, GRMZM2G308570, GRMZM2G066599, GRMZM2G362785, COAC1, GRMZM2G309512,
GRMZM2G160175, GRMZM2G312481, GRMZM2G119272, GRMZM2G044800, GRMZM2G356545, GRMZM5G826596, AC190788.2_FG005, GRMZM2G166665, GRMZM2G139689, GRMZM2G513206, GRMZM2G053588, GRMZM2G115000, GRMZM2G108457, GRMZM2G384338, GRMZM2G438520, AC188001.3_FG009, GRMZM2G390475, GRMZM2G352618, GRMZM2G108865, GRMZM2G354611, GRMZM2G143373, GRMZM2G077752, GRMZM2G119950, GRMZM2G407361, AC183514.3_FG006,
GRMZM2G320941, GRMZM5G850567, GRMZM2G419542, AC206898.3_FG006, GRMZM2G101502, GRMZM2G007381, mbd123, GRMZM2G701918, GRMZM5G810368, GRMZM2G007957, GRMZM2G012992, GRMZM2G127123, GRMZM2G043893, GRMZM2G089782, GRMZM2G337128, GRMZM2G007324, GRMZM2G127404, GRMZM2G703290, GRMZM2G127661, GRMZM2G333268, GRMZM2G157564, GRMZM2G412207, GRMZM2G053480, GRMZM2G000540, GRMZM2G375435,
GRMZM2G079491, GRMZM2G388778, GRMZM2G036455, GRMZM2G112039, GRMZM2G003682, GRMZM2G026556, GRMZM2G551565, AC198122.3_FG002, GRMZM2G174906, GRMZM5G813670, GRMZM2G099186, GRMZM5G805030, GRMZM2G011483, GRMZM2G582776, GRMZM2G131793, GRMZM2G168855, GRMZM2G373717, AC210003.2_FG015, AC213099.3_FG001, GRMZM2G033192, GRMZM2G056256, GRMZM2G028151, GRMZM2G058528, GRMZM2G001272, GRMZM2G356938,
GRMZM2G126834, GRMZM2G044317, GRMZM2G157078, GRMZM5G882446, GRMZM5G826979, GRMZM2G129234, GRMZM2G162663, GRMZM2G339848, GRMZM2G077208, GRMZM2G111666, GRMZM2G012242, GRMZM2G049347, GRMZM2G104549, GRMZM2G165298, GRMZM2G018398, GRMZM2G062591, AC192356.3_FG003, GRMZM2G416524, GRMZM2G149392, GRMZM2G055101, GRMZM2G074805, GRMZM2G055489, GRMZM2G704320, GRMZM2G094703, GRMZM2G101499,
GRMZM2G054130, GRMZM2G176778, GRMZM2G083820, GRMZM2G477415, GRMZM2G353343, GRMZM6G704070, GRMZM5G800915, GRMZM2G056564, GRMZM2G468061, GRMZM2G177424, AC217499.3_FG002, GRMZM2G397242, GRMZM2G352891, GRMZM2G085908, GRMZM2G344936, GRMZM2G144868, GRMZM2G305580, AC187098.4_FG011, AC219020.4_FG001, GRMZM2G070034, GRMZM2G090566, GRMZM2G304010, GRMZM2G111015, AC203027.3_FG003, GRMZM2G080355,
GRMZM5G875238, GRMZM2G372200, GRMZM5G856681, AC214050.4_FG010, GRMZM2G304132, GRMZM2G101613, GRMZM2G099366, GRMZM2G082387, GRMZM2G025531, GRMZM2G026335, AC218973.3_FG003, AF546187.1_FG010, GRMZM2G416622, AC195980.2_FG004, GRMZM2G068117, GRMZM2G011030, GRMZM5G834458, GRMZM2G007021, GRMZM2G031620, GRMZM2G081160, GRMZM2G149647, GRMZM2G006404, GRMZM2G105723, GRMZM2G180044, GRMZM2G072300,
GRMZM2G071333, GRMZM2G171688, AC190590.3_FG001, GRMZM2G107239, GRMZM5G830596, GRMZM2G426242, GRMZM2G314386, GRMZM2G068701, GRMZM2G378762, GRMZM2G133434, GRMZM2G560444, GRMZM2G439457, GRMZM2G154151, AC196135.3_FG006, GRMZM2G011615, GRMZM2G080103, GRMZM2G057495, GRMZM6G312238, GRMZM2G048806, GRMZM2G034300, GRMZM2G359892, GRMZM2G139073, GRMZM5G844094, GRMZM2G041055, AC203966.5_FG003,
GRMZM2G100288, AC196025.3_FG013, GRMZM5G892094, GRMZM2G077250, GRMZM2G156816, GRMZM2G078876, AC205695.3_FG008, GRMZM2G039278, GRMZM2G091621, GRMZM2G419111, GRMZM5G884137, GRMZM2G172099, GRMZM2G138583, GRMZM2G107815, GRMZM2G155767, GRMZM2G316256, GRMZM2G461278, GRMZM2G014043, GRMZM2G038835, GRMZM2G057768, GRMZM2G325285, GRMZM2G112198, GRMZM2G547723, GRMZM2G334419, GRMZM2G140051,
GRMZM2G396482, GRMZM5G809587, GRMZM2G391795, GRMZM2G462118, GRMZM2G333726, GRMZM2G180552, GRMZM2G169584, GRMZM2G319375, AC191778.3_FG001, AC208905.3_FG004, GRMZM2G469939, GRMZM2G055667, GRMZM2G122214, GRMZM2G345544, GRMZM2G435001, GRMZM2G071959, GRMZM2G131988, GRMZM2G153217, GRMZM2G134219, GRMZM2G018757, GRMZM2G068392, GRMZM2G021896, GRMZM2G127299, GRMZM2G408887, GRMZM2G007339,
GRMZM2G471039, GRMZM2G149230, GRMZM2G430362, GRMZM2G382794, GRMZM2G058866, GRMZM2G075619, GRMZM2G138949, GRMZM2G106781, AC199379.4_FG008, GRMZM2G095147, GRMZM2G704335, GRMZM2G087817, GRMZM2G021388, GRMZM2G093344, AC211467.4_FG002, GRMZM2G089159, GRMZM2G426483, GRMZM2G417843, GRMZM2G150841, GRMZM2G704171, GRMZM2G386802, GRMZM5G837251, GRMZM2G521915, GRMZM2G100579, AC212823.4_FG003,
GRMZM2G003225, GRMZM2G064951, AC234513.1_FG005, GRMZM5G842502, GRMZM2G170035, GRMZM2G024437, GRMZM2G075330, GRMZM2G082118, GRMZM2G174221, GRMZM2G016657, GRMZM2G701188, GRMZM5G860632, GRMZM2G130064, AC186785.4_FG002, GRMZM2G161846, MIR393a, GRMZM2G701548, GRMZM2G150952, GRMZM2G469955, GRMZM2G125728, GRMZM2G355610, GRMZM2G025855, GRMZM2G038388, GRMZM2G101875, GRMZM2G388297,
GRMZM2G105518, GRMZM2G001145, GRMZM5G898290, GRMZM2G010551, GRMZM2G325606, GRMZM2G409627, GRMZM2G313321, GRMZM2G121565, GRMZM2G149145, GRMZM2G353828, GRMZM2G109271, GRMZM2G030673, GRMZM2G088375, AC233899.1_FG004, GRMZM2G110913, GRMZM2G089553, GRMZM2G122437, GRMZM5G866989, GRMZM2G451007, GRMZM2G001875, GRMZM2G364129, GRMZM2G009727, GRMZM2G010315, GRMZM2G145133, GRMZM2G172174,
GRMZM2G082302, GRMZM2G372633, GRMZM2G000836, GRMZM2G081406, GRMZM2G166297, GRMZM2G366778, GRMZM2G035118, AC207107.4_FG001, GRMZM2G031963, GRMZM2G067929, AC206325.3_FG003, GRMZM2G308503, GRMZM2G369018, GRMZM2G106265, GRMZM2G386430, GRMZM2G009083, GRMZM5G873123, GRMZM2G010280, GRMZM2G119725, GRMZM2G456757, GRMZM2G124919, GRMZM2G034495, GRMZM2G096064, GRMZM2G138683, GRMZM2G123886,
GRMZM2G172376, GRMZM2G362557, GRMZM2G030710, GRMZM2G163120, GRMZM2G114816, GRMZM2G125596, GRMZM2G181219, GRMZM2G088356, GRMZM2G463983, GRMZM5G823696, GRMZM2G329909, GRMZM2G051792, GRMZM2G162531, GRMZM2G141084, GRMZM2G099130, GRMZM2G098606, AC199517.4_FG006, GRMZM2G138398, GRMZM2G473679, AC205395.3_FG003, AC188195.2_FG004, GRMZM2G107838, GRMZM2G431157, GRMZM2G447056, GRMZM2G480434,
GRMZM5G860214, AC214137.3_FG003, GRMZM2G017802, GRMZM2G703960, GRMZM2G100060, GRMZM2G090115, GRMZM2G099101, GRMZM2G564469, GRMZM2G061401, GRMZM2G155106, GRMZM2G144674, GRMZM2G044584, GRMZM2G020148, GRMZM2G100913, GRMZM2G137820, AC184171.4_FG002, GRMZM2G414866, GRMZM5G842236, GRMZM2G466498, GRMZM2G396292, GRMZM2G171745, GRMZM2G398848, GRMZM2G069203, GRMZM5G894200, GRMZM2G704270,
GRMZM2G094768, GRMZM2G046968, GRMZM2G168143, GRMZM2G338829, GRMZM2G309899, GRMZM2G436226, GRMZM2G172485, GRMZM2G316758, GRMZM2G046743, GRMZM2G136977, GRMZM2G062587, GRMZM2G168544, GRMZM5G873964, GRMZM2G005818, GRMZM2G027522, GRMZM2G050917, GRMZM2G005596, GRMZM2G349570, AC211652.4_FG001, GRMZM2G348959, GRMZM2G060114, GRMZM2G030125, GRMZM2G006673, GRMZM2G301553, GRMZM5G848945,
GRMZM2G700279, GRMZM2G149576, AC215638.3_FG007, GRMZM2G067830, GRMZM2G352898, GRMZM2G167438, GRMZM2G436448, GRMZM2G552956, GRMZM5G812170, GRMZM5G868285, GRMZM2G100560, AC205173.3_FG001, GRMZM2G033219, GRMZM2G034389, GRMZM2G460864, GRMZM5G839422, GRMZM2G162535, AC197265.3_FG005, GRMZM2G016150, GRMZM2G159397, GRMZM2G414813, GRMZM2G030436, GRMZM2G313451, GRMZM2G087350, GRMZM2G329177,
GRMZM2G459755, GRMZM2G153531, GRMZM2G439814, GRMZM2G004183, GRMZM5G871407, GRMZM2G372477, GRMZM2G089056, AC209898.2_FG004, GRMZM2G073551, GRMZM2G348151, GRMZM2G371316, GRMZM2G054745, GRMZM5G863012, GRMZM2G117228, GRMZM2G103345, GRMZM2G448957, GRMZM2G174565, GRMZM2G017805, GRMZM2G700713, GRMZM2G110622, GRMZM5G807767, GRMZM2G165325, GRMZM2G076398, GRMZM2G074531, GRMZM2G156606,
GRMZM2G310674, GRMZM2G027851, GRMZM2G389462, GRMZM2G090609, GRMZM2G081930, GRMZM2G024310, AC204325.3_FG003, GRMZM2G362693, GRMZM2G047763, GRMZM2G022052, AC196025.3_FG009, GRMZM2G055520, GRMZM2G588728, GRMZM5G881739, GRMZM2G165090, GRMZM2G021912, GRMZM2G092758, GRMZM2G099745, GRMZM2G176060, GRMZM2G001803, GRMZM2G380605, GRMZM2G131442, GRMZM2G309950, GRMZM2G089959, GRMZM2G388574,
AC203423.3_FG009, GRMZM2G053239, GRMZM2G161514, AC217499.3_FG003, GRMZM2G139834, GRMZM2G127945, GRMZM2G376930, GRMZM2G091445, GRMZM2G353313, GRMZM2G113137, GRMZM2G150706, GRMZM2G090381, GRMZM2G037104, GRMZM2G013010, GRMZM2G119482, GRMZM2G138814, GRMZM2G099666, GRMZM2G444393, AC198787.3_FG001, GRMZM2G026641, GRMZM2G104204, GRMZM2G357349, GRMZM2G076602, GRMZM2G477688, GRMZM2G114850,
AC184836.3_FG002, GRMZM2G168519, GRMZM2G147587, GRMZM2G123884, GRMZM2G034326, GRMZM2G109627, GRMZM2G085474, GRMZM2G350802, GRMZM2G006416, GRMZM2G045944, GRMZM2G452150, AC198937.4_FG005, GRMZM5G899025, AC234158.1_FG005, GRMZM2G009735, GRMZM2G082227, GRMZM2G034563, GRMZM2G427603, GRMZM2G170927, GRMZM2G363116, GRMZM5G837621, GRMZM2G463359, AC218148.2_FG008, GRMZM2G043503, GRMZM2G459498,
GRMZM5G838285, GRMZM2G171912, GRMZM2G070109, GRMZM2G058948, GRMZM2G094418, GRMZM2G464782, GRMZM2G080842, GRMZM2G091672, GRMZM2G479717, GRMZM2G122053, GRMZM2G059453, GRMZM2G079796, GRMZM2G145500, GRMZM2G071226, GRMZM2G179507, GRMZM2G001033, GRMZM2G024697, GRMZM2G171561, AC149818.2_FG008, MIR166k, GRMZM2G393762, GRMZM2G179031, GRMZM2G165817, GRMZM2G091003, GRMZM2G109062,
GRMZM2G022403, GRMZM2G044744, GRMZM2G017426, GRMZM2G353276, GRMZM2G113990, GRMZM2G028005, GRMZM2G091494, GRMZM2G006297, GRMZM2G121309, AC189056.3_FG001, GRMZM2G084134, GRMZM2G053004, GRMZM2G180559, GRMZM2G358050, GRMZM2G377477, GRMZM2G439422, GRMZM2G106263, GRMZM5G808787, GRMZM2G578155, GRMZM2G169617, GRMZM2G067713, GRMZM2G028900, GRMZM2G352415, GRMZM2G128109, GRMZM2G048821,
GRMZM2G143139, GRMZM2G134248, GRMZM2G072526, GRMZM2G111998, GRMZM2G021935, GRMZM2G326147, AC149475.2_FG005, GRMZM2G019919, GRMZM2G113480, GRMZM2G392823, GRMZM2G173377, MIR156e, GRMZM2G108084, GRMZM2G048045, GRMZM2G701068, GRMZM2G011980, AC199005.2_FG003, GRMZM2G032684, GRMZM2G010211, GRMZM2G700955, AC214040.3_FG009, GRMZM2G309258, AC200171.2_FG001, AC216883.3_FG002, GRMZM2G070890,
GRMZM2G356256, AC207628.4_FG005, GRMZM2G025303, GRMZM2G016241, GRMZM2G136838, GRMZM2G125947, AC211359.2_FG002, GRMZM5G882189, GRMZM2G143392, GRMZM2G158616, GRMZM2G347994, GRMZM2G095141, GRMZM2G108894, GRMZM2G060163, GRMZM5G833332, GRMZM2G057910, GRMZM2G350471, GRMZM2G113089, GRMZM2G003742, GRMZM2G401267, GRMZM6G945840, GRMZM2G160840, GRMZM2G176307, GRMZM2G018372, GRMZM2G702554,
RAB2B, GRMZM2G488346, AC200256.3_FG003, GRMZM2G122172, GRMZM5G813783, GRMZM2G029000, AC195260.2_FG007, GRMZM2G134539, GRMZM2G068989, GRMZM2G005433, GRMZM2G115131, AC188195.2_FG003, GRMZM2G165828, GRMZM2G002220, GRMZM5G884889, GRMZM5G852159, GRMZM2G082079, GRMZM5G806586, AC190634.1_FG005, GRMZM2G160370, GRMZM5G881908, GRMZM2G127690, GRMZM2G111138, GRMZM2G358416, GRMZM2G071133,
GRMZM2G078320, GRMZM2G021483, GRMZM2G123842, GRMZM2G458549, GRMZM2G146800, GRMZM5G814549, GRMZM2G104449, GRMZM2G129450, GRMZM2G306998, GRMZM2G159029, MIR399d, GRMZM5G843748, GRMZM2G080764, GRMZM5G842019, GRMZM2G071844, GRMZM2G051185, AC186669.3_FG002, GRMZM5G859315, AC203986.3_FG013, GRMZM2G137696, GRMZM2G170161, GRMZM2G175541, GRMZM2G312736, GRMZM2G034342, GRMZM2G118022,
GRMZM2G101390, AC234199.1_FG001, GRMZM5G842071, GRMZM5G866269, GRMZM2G426175, GRMZM5G828886, GRMZM2G133552, GRMZM2G020799, URM1, GRMZM2G144464, GRMZM2G110976, GRMZM2G097207, GRMZM2G301172, GRMZM5G823157, GRMZM2G336077, GRMZM2G030669, GRMZM2G405706, GRMZM2G381370, AC225555.3_FG005, GRMZM2G450233, GRMZM2G091490, GRMZM2G340527, GRMZM6G198866, GRMZM2G167245, GRMZM2G101393,
GRMZM2G306851, AC195914.2_FG002, GRMZM2G479373, GRMZM2G383408, GRMZM2G326151, GRMZM2G038116, GRMZM2G140150, GRMZM2G064212, AC186310.4_FG004, GRMZM2G160504, GRMZM2G047774, GRMZM2G046558, GRMZM2G041770, GRMZM2G703746, GRMZM2G162917, GRMZM2G445423, GRMZM2G158717, GRMZM2G701522, GRMZM2G011923, AC213521.3_FG005, GRMZM2G108898, GRMZM2G157354, GRMZM5G893343, AC187460.4_FG002, GRMZM5G804477,
GRMZM2G107469, GRMZM2G167892, GRMZM2G045467, GRMZM2G152105, AC211347.4_FG006, GRMZM2G062034, GRMZM2G012508, GRMZM2G430152, GRMZM2G410275, GRMZM2G154946, MIR166a, GRMZM2G350633, GRMZM2G028501, GRMZM2G383790, GRMZM2G044049, GRMZM2G080594, GRMZM2G061783, GRMZM2G133885, GRMZM2G018573, GRMZM2G028432, GRMZM2G325580, GRMZM2G110997, GRMZM2G014793, AC202989.3_FG007, GRMZM2G334941,
GRMZM2G179685, AC191297.3_FG004, GRMZM2G019284, GRMZM2G314660, GRMZM5G883632, GRMZM2G132009, GRMZM2G101689, GRMZM2G088783, GRMZM2G045330, AC233953.1_FG005, GRMZM2G178729, GRMZM2G338539, GRMZM2G023755, GRMZM2G043892, GRMZM2G041181, AC149475.2_FG002, GRMZM2G012140, GRMZM2G332107, GRMZM2G145158, GRMZM2G025105, GRMZM2G121706, GRMZM2G148370, GRMZM2G023190, GRMZM2G085885, GRMZM2G174160,
GRMZM5G871336, GRMZM2G104836, GRMZM5G873519, GRMZM2G157197, GRMZM2G702476, GRMZM2G074543, GRMZM5G887390, GRMZM2G057436, GRMZM2G001048, GRMZM2G000453, GRMZM2G008642, GRMZM2G123544, GRMZM2G013781, GRMZM2G330422, AC206901.3_FG005, GRMZM2G316679, MIR172b, GRMZM2G018484, GRMZM2G181251, GRMZM2G071518, GRMZM2G003708, GRMZM6G765233, GRMZM2G442804, GRMZM2G022619, GRMZM2G014580,
GRMZM2G700086, GRMZM2G040236, GRMZM2G005013, GRMZM5G802679, GRMZM2G013524, GRMZM2G090262, GRMZM2G141185, GRMZM2G125243, GRMZM2G168476, GRMZM2G072894, GRMZM5G854210, GRMZM2G060057, GRMZM2G154449, GRMZM2G035421, GRMZM2G028104, GRMZM2G439246, GRMZM2G158293, GRMZM2G049329, GRMZM2G175549, GRMZM2G139765, GRMZM2G118628, GRMZM2G434363, GRMZM2G149406, GRMZM2G178807, GRMZM2G101806,
GRMZM2G062179, GRMZM2G115456, GRMZM2G101841, GRMZM2G341036, GRMZM2G005659, GRMZM2G171036, GRMZM2G123511, GRMZM2G032280, GRMZM5G896683, GRMZM2G393039, GRMZM2G163724, GRMZM2G467242, GRMZM2G390773, GRMZM2G378167, GRMZM2G134955, GRMZM2G102156, GRMZM2G337190, GRMZM2G069070, GRMZM5G843141, GRMZM2G308628, GRMZM2G066865, GRMZM2G024705, GRMZM2G094602, GRMZM5G851500, GRMZM2G035749,
AC212685.3_FG001, GRMZM2G059821, GRMZM2G165208, GRMZM2G096331, GRMZM2G146523, GRMZM2G040743, AC234528.1_FG001, GRMZM5G820822, AC195220.3_FG004, AC203278.4_FG004, GRMZM5G898898, AC201798.4_FG005, GRMZM2G073943, AC196417.3_FG008, GRMZM5G867831, GRMZM2G126580, GRMZM2G118462, GRMZM2G030712, GRMZM2G168752, GRMZM2G040821, GRMZM2G475263, GRMZM2G077124, GRMZM2G414140, GRMZM2G078612, GRMZM5G843213,
GRMZM2G056099, GRMZM2G134471, GRMZM5G820122, GRMZM2G142779, GRMZM2G067974, GRMZM5G803565, GRMZM2G089619, GRMZM2G011932, GRMZM2G125044, GRMZM2G067630, GRMZM2G407631, GRMZM2G178571, GRMZM2G700683, GRMZM2G166032, GRMZM2G136313, GRMZM2G467435, GRMZM2G703778, GRMZM2G076950, GRMZM2G146677, GRMZM2G164538, GRMZM2G118074, GRMZM2G374574, GRMZM2G158838, GRMZM2G326825, GRMZM2G477829,
GRMZM2G132184, GRMZM2G322385, GRMZM5G883969, GRMZM2G032648, AC210211.3_FG006, GRMZM2G083822, AC216815.3_FG004, GRMZM2G174572, GRMZM2G354867, GRMZM2G408012, GRMZM2G159950, GRMZM2G093451, AC209651.2_FG001, GRMZM2G073888, GRMZM2G021781, GRMZM2G085408, GRMZM2G031624, GRMZM2G078252, GRMZM2G028852, GRMZM2G083950, AC198393.3_FG001, GRMZM2G066650, GRMZM2G013790, GRMZM2G331861, GRMZM2G702344,
GRMZM2G139583, GRMZM2G303426, GRMZM2G133891, GRMZM2G701834, GRMZM2G104829, GRMZM2G135456, GRMZM2G081963, GRMZM2G033138, GRMZM2G078926, GRMZM2G377168, GRMZM2G107092, GRMZM2G053111, AC233979.1_FG011, GRMZM2G308106, GRMZM2G009048, GRMZM2G036099, GRMZM2G375310, GRMZM5G893630, GRMZM2G076868, GRMZM2G085086, GRMZM2G131957, GRMZM2G591258, GRMZM2G070192, GRMZM2G410567, GRMZM2G439350,
GRMZM2G358536, AC204591.3_FG002, GRMZM2G383125, GRMZM2G093705, GRMZM2G117347, GRMZM2G140726, GRMZM2G174741, GRMZM6G868472, GRMZM2G150521, GRMZM2G179639, GRMZM2G417222, AO1, GRMZM2G387471, AC212447.3_FG001, GRMZM2G106028, GRMZM2G306597, GRMZM2G029186, GRMZM2G339503, GRMZM2G063684, GRMZM2G005848, GRMZM2G153704, GRMZM2G168087, GRMZM2G381086, GRMZM2G414141, GRMZM2G055009,
GRMZM5G820423, AC219061.2_FG007, AC195340.3_FG004, AC194428.3_FG006, GRMZM2G157019, AC198605.3_FG005, GRMZM5G844021, GRMZM2G006363, GRMZM2G002828, GRMZM2G167520, AC234187.1_FG003, GRMZM2G156881, GRMZM2G112795, GRMZM2G086163, GRMZM2G386923, GRMZM2G703697, GRMZM2G436856, GRMZM2G102490, GRMZM2G160279, GRMZM2G014789, GRMZM2G054136, GRMZM2G114459, AC225718.2_FG006, GRMZM2G001415, GRMZM2G155397,
GRMZM2G166999, GRMZM5G882598, GRMZM2G031177, GRMZM2G023242, GRMZM2G177744, GRMZM2G702483, AC195230.2_FG003, GRMZM2G143235, GRMZM2G448523, GRMZM2G068967, AC207628.4_FG009, GRMZM5G804251, GRMZM2G433968, GRMZM2G324276, GRMZM2G047486, GRMZM5G857701, GRMZM2G146951, AC205591.4_FG006, GRMZM2G418819, GRMZM2G300786, GRMZM2G400452, GRMZM2G329459, AC205471.4_FG007, GRMZM2G176131, GRMZM2G012160,
GRMZM2G027100, GRMZM2G015872, GRMZM2G400079, GRMZM2G080516, GRMZM2G458208, GRMZM2G520535, GRMZM2G354319, GRMZM2G465188, GRMZM2G082385, AC183950.2_FG004, GRMZM2G419739, GRMZM2G011010, GRMZM2G050800, GRMZM2G129238, GRMZM2G306771, GRMZM2G113742, GRMZM2G167957, GRMZM2G093070, GRMZM2G027932, GRMZM2G376957, GRMZM2G428555, GRMZM2G135228, GRMZM2G017087, GRMZM2G142217, GRMZM2G703625,
GRMZM2G145752, GRMZM2G351382, GRMZM2G151674, GRMZM2G085530, GRMZM2G104199, GRMZM2G136508, GRMZM2G429322, AC209962.3_FG004, GRMZM2G480171, GRMZM2G301699, GRMZM2G081812, GRMZM2G450647, GRMZM2G104045, GRMZM2G477681, GRMZM2G315375, GRMZM2G022634, GRMZM2G089466, pht10, GRMZM2G405203, GRMZM2G356529, GRMZM2G361376, GRMZM2G152100, GRMZM2G016754, GRMZM2G173928, GRMZM2G106233,
GRMZM2G303168, GRMZM2G177863, GRMZM2G361164, GRMZM2G107557, GRMZM2G153575, GRMZM2G411649, GRMZM2G555437, AC194439.3_FG002, GRMZM2G361605, GRMZM5G867122, GRMZM2G149751, GRMZM2G101480, GRMZM2G036365, AC212976.3_FG003, GRMZM2G113244, GRMZM2G111964, GRMZM2G051932, GRMZM2G093997, GRMZM2G023401, GRMZM2G014672, GRMZM2G173641, GRMZM2G128029, GRMZM2G163193, GRMZM2G066716, GRMZM2G363971,
GRMZM2G050997, AC209208.3_FG003, GRMZM2G109566, AC190587.3_FG005, GRMZM2G070163, GRMZM2G133959, GRMZM2G006578, GRMZM5G895831, GRMZM2G010892, AC211175.3_FG006, GRMZM2G067743, GRMZM2G446052, aos3, GRMZM2G006069, GRMZM2G358491, GRMZM2G139535, AC194097.3_FG008, GRMZM2G301909, GRMZM2G069251, GRMZM2G362088, GRMZM2G023372, GRMZM2G116292, GRMZM5G831200, GRMZM2G456570, AC214641.2_FG002,
GRMZM5G879116, GRMZM2G008728, AC218972.3_FG002, GRMZM2G438007, GRMZM2G117060, GRMZM2G490334, GRMZM2G113351, GRMZM2G111579, GRMZM5G805002, GRMZM2G027333, GRMZM5G863385, GRMZM2G304575, GRMZM2G090788, GRMZM2G165177, GRMZM2G025783, GRMZM2G412937, GRMZM2G151801, GRMZM2G409726, GRMZM2G121333, GRMZM2G130580, GRMZM2G018678, MIR159d, GRMZM2G081380, AC185588.2_FG002, AC203019.3_FG001,
GRMZM2G022897, AC214543.3_FG001, GRMZM2G180982, GRMZM2G334321, GRMZM2G161493, GRMZM2G080724, GRMZM2G043636, GRMZM2G096876, GRMZM2G059102, GRMZM2G134903, GRMZM2G076104, GRMZM2G121649, AC226373.2_FG010, GRMZM2G015090, GRMZM2G361210, GRMZM2G418223, GRMZM2G116704, GRMZM5G840111, GRMZM2G472248, GRMZM2G037128, GRMZM2G054998, GRMZM2G430371, GRMZM2G144615, GRMZM2G150876, GRMZM2G157061,
GRMZM2G157743, GRMZM2G424181, GRMZM2G069146, GRMZM2G001444, GRMZM2G152477, GRMZM2G391696, GRMZM2G023444, GRMZM2G477609, GRMZM2G371079, GRMZM2G107739, GRMZM2G143870, GRMZM2G022651, GRMZM2G426735, GRMZM2G108273, COAC2, GRMZM2G439339, GRMZM2G700503, GRMZM2G320689, GRMZM2G046681, GRMZM5G886603, GRMZM2G147800, GRMZM2G497531, GRMZM2G098015, GRMZM2G181453, GRMZM2G035620,
AC186404.3_FG002, GRMZM2G180023, GRMZM2G700883, GRMZM2G115660, GRMZM2G091373, GRMZM2G411536, GRMZM2G165042, GRMZM2G399421, GRMZM5G899582, GRMZM2G145392, GRMZM2G117436, GRMZM2G023364, AC191330.3_FG001, AC205813.4_FG008, GRMZM2G047474, GRMZM2G324973, GRMZM2G066103, GRMZM2G107481, GRMZM2G063340, GRMZM2G180471, GRMZM2G703370, GRMZM2G154278, GRMZM2G342738, GRMZM2G177947, GRMZM2G302563,
GRMZM2G118109, GRMZM2G344047, GRMZM2G011218, GRMZM2G462046, GRMZM2G114119, AC212040.2_FG006, GRMZM2G049811, GRMZM2G084942, AC183817.2_FG002, GRMZM2G023028, GRMZM2G118503, GRMZM2G475673, GRMZM2G056505, GRMZM2G068657, GRMZM5G826714, GRMZM2G176537, GRMZM2G129508, GRMZM2G153350, GRMZM2G103909, GRMZM2G566436, AC203865.3_FG001, GRMZM2G702529, GRMZM2G312026, GRMZM2G367777, AC226230.2_FG001,
GRMZM5G861064, GRMZM2G149360, GRMZM5G865576, GRMZM2G470648, GRMZM2G350795, GRMZM2G119465, AC186524.3_FG006, AC233889.1_FG003, GRMZM2G388823, GRMZM2G458888, GRMZM2G160569, AC213668.4_FG008, AC203031.3_FG002, GRMZM2G038401, GRMZM2G143082, GRMZM2G116952, AC194072.3_FG005, GRMZM2G397948, GRMZM2G067921, GRMZM2G117346, GRMZM2G158093, GRMZM2G046885, GRMZM2G123959, GRMZM2G058681, GRMZM2G123644,
GRMZM2G700973, GRMZM5G895420, GRMZM2G341089, GRMZM2G056732, GRMZM2G470984, GRMZM2G306945, GRMZM2G106445, AC209860.3_FG001, GRMZM2G090374, GRMZM2G059836, GRMZM2G357825, GRMZM2G040017, AC196779.3_FG003, GRMZM2G110131, GRMZM5G880720, GRMZM2G067299, GRMZM2G061447, GRMZM2G318213, GRMZM2G068959, GRMZM2G324162, GRMZM2G090563, GRMZM2G700815, GRMZM2G068350, GRMZM2G011878, GRMZM2G142820,
GRMZM2G027115, GRMZM2G105330, GRMZM2G140561, GRMZM2G015875, GRMZM2G151997, AC195154.3_FG004, GRMZM2G115499, GRMZM2G179810, GRMZM2G323789, AC187885.3_FG002, GRMZM2G349875, GRMZM2G126507, GRMZM2G370405, GRMZM2G067553, GRMZM2G399901, GRMZM2G306915, GRMZM2G328473, GRMZM2G440831, GRMZM2G045668, GRMZM2G109842, GRMZM2G470307, GRMZM2G115574, GRMZM2G020915, GRMZM2G061591, GRMZM2G092244,
GRMZM2G115773, GRMZM2G348664, GRMZM2G474755, GRMZM2G070015, GRMZM2G117497, GRMZM2G089351, GRMZM2G022711, GRMZM2G079499, GRMZM2G408096, GRMZM2G121997, GRMZM2G700048, GRMZM2G400821, GRMZM2G091397, GRMZM2G477200, GRMZM2G169942, GRMZM2G116592, GRMZM2G445338, GRMZM2G318033, AC217887.3_FG003, GRMZM2G068714, AC194828.3_FG004, GRMZM5G807213, GRMZM2G457624, GRMZM2G355600, GRMZM2G013960,
GRMZM2G040664, GRMZM2G119865, GRMZM2G402002, z1A2_3, GRMZM2G099978, GRMZM2G154523, GRMZM2G467147, GRMZM2G075333, GRMZM2G176327, GRMZM5G866271, GRMZM2G428379, AC210199.4_FG003, GRMZM2G319187, GRMZM2G060866, WHY1, GRMZM2G701078, GRMZM2G043579, GRMZM5G872392, GRMZM2G017137, GRMZM2G028500, GRMZM2G138527, GRMZM2G002961, AC217264.3_FG001, GRMZM2G123140, GRMZM2G702655,
AC198937.4_FG003, GRMZM2G434792, GRMZM2G397247, GRMZM2G065532, GRMZM2G323287, GRMZM2G065899, GRMZM2G415161, GRMZM2G300111, GRMZM2G045171, GRMZM2G349407, GRMZM2G071987, GRMZM5G860078, GRMZM2G031945, GRMZM2G070295, GRMZM2G461139, GRMZM2G412440, GRMZM2G029267, GRMZM2G057451, GRMZM2G125140, GRMZM6G772588, GRMZM2G309479, GRMZM2G067910, GRMZM2G026715, GRMZM2G094736, GRMZM2G028086,
GRMZM5G822098, GRMZM2G157350, GRMZM2G033915, GRMZM2G468473, GRMZM2G419244, GRMZM2G017666, GRMZM2G023049, GRMZM2G338884, GRMZM2G383854, GRMZM2G334574, GRMZM2G464887, GRMZM2G063693, GRMZM2G037215, GRMZM2G130085, GRMZM2G704466, MIR171a, GRMZM2G152411, GRMZM2G082365, GRMZM2G405385, AC206647.3_FG003, GRMZM2G465595, GRMZM2G307823, GRMZM2G439799, GRMZM2G027857, GRMZM2G020814,
GRMZM2G050309, GRMZM2G156684, AC198597.4_FG001, GRMZM2G031370, GRMZM2G088208, GRMZM2G311500, GRMZM2G173989, GRMZM2G100012, GRMZM2G070126, GRMZM2G091069, GRMZM2G371606, GRMZM2G099420, GRMZM2G521481, GRMZM2G137920, GRMZM2G356439, AC211349.4_FG001, GRMZM2G123558, GRMZM2G173965, GRMZM2G109787, GRMZM2G029038, GRMZM2G049068, GRMZM2G129261, GRMZM2G308440, GRMZM2G449558, GRMZM2G015727,
GRMZM2G312419, GRMZM5G814771, GRMZM2G408598, GRMZM2G121313, GRMZM2G017522, GRMZM2G085254, AC204377.3_FG001, GRMZM2G103725, AC212859.3_FG008, GRMZM2G147712, GRMZM2G365688, GRMZM2G372928, GRMZM2G166622, GRMZM2G169451, GRMZM2G012966, GRMZM2G058910, AC202391.4_FG002, GRMZM2G141725, GRMZM2G171324, GRMZM2G020938, AC190693.1_FG009, GRMZM2G140932, GRMZM2G106222, GRMZM2G030241, GRMZM2G176748,
GRMZM5G896756, AC214445.2_FG002, GRMZM2G018798, GRMZM2G312274, GRMZM5G850015, AC212835.3_FG010, GRMZM2G131266, AC218092.3_FG003, GRMZM2G137550, GRMZM5G809335, GRMZM2G141353, GRMZM2G102845, GRMZM2G179465, GRMZM2G027862, GRMZM5G832989, GRMZM2G156033, GRMZM5G869628, GRMZM2G114706, GRMZM2G143723, GRMZM2G446648, GRMZM2G472376, GRMZM2G099295, GRMZM2G135446, GRMZM2G048910, GRMZM2G369912

Regulon: GRMZM2G050939 targets
Family: C2H2
